Organism: Arabidopsis thaliana
Source: MapMan bin assignment (Mercator4 X4, Ensembl Plants 39)

Genes assigned to this bin (1):
- AT3G49080 (Ribosomal protein S5 domain 2-like superfamily protein)

MapMan bin: Protein biosynthesis > organelle translation machineries > mitochondrial ribosome > small subunit proteome > mtRPS9 component
Identifier: 17.6.1.2.7
Parent bin: Protein biosynthesis > organelle translation machineries > mitochondrial ribosome > small subunit proteome
